EMBL GEMs Cryptosporangium arvum DSM 44712: genome-scale metabolic model of Cryptosporangium arvum DSM 44712
Built automatically with CarveMe from the RefSeq genome (Machado et al. 2018, PMID 30192979).

The model has 1827 reactions, 1284 metabolites and 1164 genes. Metabolites by compartment: cytosol 916, extracellular space 190, periplasm 178.
The model file names no subsystems; reactions are grouped by the subsystem or pathway that their identifiers have in BiGG, VMH, KEGG or MetaCyc, so a group may be only a fragment of its pathway.

Subsystems (reactions, genes):
- Exchange and demand reactions: 192, 0
- Transport, Inner Membrane: 132, 111
- Alternate Carbon Metabolism: 130, 154
- Cofactor and Prosthetic Group Biosynthesis: 122, 122
- Cell Envelope Biosynthesis: 117, 52
- Glycerophospholipid metabolism: 101, 25
- Transport: 94, 99
- Nucleotide Salvage Pathway: 91, 75
- Transport, Outer Membrane Porin: 74, 3
- Membrane Lipid Metabolism: 50, 36
- Arginine and proline metabolism: 38, 46
- Transport, extracellular: 35, 20
- Inorganic Ion Transport and Metabolism: 34, 25
- Murein Recycling: 26, 11
- Purine and Pyrimidine Biosynthesis: 23, 29
- Reactions with no subsystem: 23, 16
- Glycolysis / Gluconeogenesis: 22, 35
- Tyrosine, Tryptophan, and Phenylalanine Metabolism: 21, 27
- Valine, leucine, and isoleucine metabolism: 19, 23
- Aromatic Compounds Degradation, Toluene Pathway: 18, 7
- Oxidative Phosphorylation: 18, 30
- Transport, Outer Membrane: 17, 2
- Methionine Metabolism: 17, 15
- Histidine metabolism: 16, 20
- Carbohydrates and related molecules: 15, 8
- Threonine and Lysine Metabolism: 14, 19
- Aromatic Compounds Degradation, B Ketoadipate pathway: 13, 18
- Membrane Metabolism: 13, 3
- Pyruvate metabolism: 12, 20
- Citric Acid Cycle: 12, 20
- Nitrogen metabolism: 12, 12
- Pentose phosphate pathway: 12, 18
- Folate Metabolism: 12, 12
- Murein Biosynthesis: 11, 6
- Vitamins and Cofactor Biosynthesis: 10, 9
- Cysteine Metabolism: 9, 17
- Glycine and Serine Metabolism: 9, 18
- Phosphate and sulfur: 8, 1
- Tyrosine metabolism: 7, 7
- Aromatic Compound degradation: 7, 8
- Amino acids and related molecules: 7, 6
- Redox Metabolism: 7, 7
- Methylglyoxal Metabolism: 7, 11
- Anaplerotic Reactions: 7, 8
- Lysine metabolism: 6, 5
- Fatty acid activation: 6, 8
- 4 hydroxyphenylacetate catabolism: 5, 5
- Lipids: 5, 5
- Alanine and Aspartate Metabolism: 5, 12
- Valine, leucine and isoleucine degradation: 5, 3
- Glyoxylate Metabolism: 5, 4
- Butanoate metabolism: 4, 4
- Nucleotides: 4, 4
- TCA cycle: 4, 6
- Amino Acid Metabolism: 4, 7
- Other Amino Acid Metabolism: 4, 2
- Starch and sucrose metabolism: 4, 5
- Polyprenyl Metabolism: 4, 1
- Pyrimidine metabolism: 4, 2
- Fatty Acid Metabolism: 4, 2
- Sulfur metabolism: 4, 3
- Galactose metabolism: 4, 2
- Central Metabolism: 4, 8
- Xylan Metabolism: 4, 2
- Aromatic Acid Breakdown: 3, 2
- Fatty Acid Degradation: 3, 10
- Propanoate metabolism: 3, 7
- Nucleotide Metabolism: 3, 4
- Glycerolipid metabolism: 3, 5
- Membrane bioenergetics: 3, 4
- Fructose and mannose metabolism: 3, 4
- Glutamate metabolism: 3, 8
- Glycine, serine, alanine, and threonine metabolism: 3, 4
- Mannan Metabolism: 3, 1
- Pentose and glucuronate interconversions: 3, 2
- Glycolysis: 2, 2
- Purine synthesis: 2, 1
- Glycine, serine and threonine metabolism: 2, 3
- Secondary transporters: 2, 1
- Riboflavin metabolism: 2, 2
- Energy Metabolism: 2, 1
- Putative Transporters: 2, 1
- Glucan Metabolism: 2, 2
- Glyoxylate and dicarboxylate metabolism: 2, 6
- Glutathione metabolism: 2, 4
- Channel-type facilitator: 2, 2
- Sugar Metabolism: 2, 2
- NAD Metabolism: 2, 1
- Biomass and maintenance functions: 2, 3
- Gluconeogenesis: 2, 3
- Respiration: 2, 2
- Cofactor Metabolism: 2, 1
- Benzoate degradation: 1, 3
- Aminosugars metabolism: 1, 1
- Transport of unknown mechanism: 1, 0
- Thiamine metabolism: 1, 1
- IMP Biosynthesis: 1, 3
- Ubiquinone Biosynthesis: 1, 1
- Urea cycle/amino group metabolism: 1, 1
- Alternate Carbon and Nitrogen source, Amines and Polyamines Metabolism: 1, 1
- Methanogenesis: 1, 3
- Folate biosynthesis: 1, 0
- UTP/CTP de novo Synthesis: 1, 1
- Phenylacetyl-CoA pathway: 1, 3
- Methane metabolism: 1, 2
- Wood Ljungadhl Pathway: 1, 1
- Iron uptake and metabolism: 1, 0
- Photosynthesis: 1, 0
- Respiratory chain: 1, 2
- One carbon pool by folate: 1, 1
- Terpenoid backbone biosynthesis: 1, 2
- Laminarine Metabolism: 1, 2
- ATP-driven transport: 1, 1
- Inositol phosphate metabolism: 1, 2
- 1 2 Propanediol Catabolism: 1, 1
- Inositol Metabolism: 1, 1
- Nicotinate and nicotinamide metabolism: 1, 1
- Purine metabolism: 1, 1
- Other: 1, 0
- Phenylalanine metabolism: 1, 5
- CoA Biosynthesis: 1, 1
- Vitamin B6 metabolism: 1, 1
- Pyridoxine Metabolism: 1, 1
- Oxidoreduction of electron transfer metabolites: 1, 1
- Lipopolysaccharide biosynthesis: 1, 1
- Cofactor and Prosthetic Group Metabolism: 1, 6
- Tryptophan metabolism: 1, 5
- Transport, ABC system: 1, 5
- Nucleotides and nucleic acids: 1, 4

Biomass reaction Biomass reaction: 0.000215957 10-Formyltetrahydrofolate + 0.497466 L-Alanine + 0.000215957 S-Adenosyl-L-methionine + 0.286451 L-Arginine + 0.233442 L-Asparagine + 0.233442 L-Aspartate + 52.4155 ATP + 0.00504062 Calcium + 0.00504062 Chloride + 0.000557809 Coenzyme A + 9.68419e-05 Co2+ + 0.129292 CTP + 0.000686609 Cu2+ + 0.0886878 L-Cysteine + 0.0253397 DATP + 0.0261638 DCTP + 0.0261638 DGTP + 0.0253397 DTTP + 0.000215957 Flavin adenine dinucleotide oxidized + 0.00650293 Fe2+ + 0.00756142 Fe3+ + 0.254849 L-Glutamine + 0.254849 L-Glutamate + 0.59329 Glycine + 0.208303 GTP + 47.0666 H2O + 0.0917461 L-Histidine + 0.281354 L-Isoleucine + 0.189029 Potassium + 0.436303 L-Leucine + 0.332324 L-Lysine + 0.148832 L-Methionine + 0.00840103 Magnesium + 0.000215957 5,10-Methylenetetrahydrofolate + 0.000669178 Mn2+ + 9.68419e-05 Menaquinol 8 + 0.00177318 Nicotinamide adenine dinucleotide + 0.000432883 Nicotinamide adenine dinucleotide phosphate + 0.179414 L-Phenylalanine + 0.214074 L-Proline + 0.000215957 Pyridoxal 5'-phosphate + 0.000215957 Riboflavin + 0.208977 L-Serine + 0.004201 Sulfate + 0.000215957 5,6,7,8-Tetrahydrofolate + 0.000215957 Thiamine diphosphate + 0.245675 L-Threonine + 0.0550478 L-Tryptophan + 0.133541 L-Tyrosine + 0.0968419 Undecaprenyl-diphospho-N-acetylmuramoyl-(N-acetylglucosamine)-L-ala-D-glu-meso-2,6-diaminopimeloyl-D-ala-D-ala + 0.139553 UTP + 0.409798 L-Valine + 0.000330231 Zinc => 52.2462 ADP + 52.2462 H+ + 52.242 Phosphate + 0.749462 Diphosphate